Organism: Solanum lycopersicum

Ligands in cell-cell communication lists:
1. SlMMP1: listed by PlantPhoneDB; from orthologs
2. SlMMP2: listed by PlantPhoneDB; from orthologs

Receptor: K4BTP4